Valine, leucine and isoleucine biosynthesis - Vibrio rotiferianus
KEGG pathway vro00290
Organism: Vibrio rotiferianus (Prokaryotes > Bacteria > other Gammaproteobacteria > Vibrio)
The steps and any description are KEGG's general ones. This genome's genes are matched to them by orthology.
Class: Metabolism > Amino acid metabolism

Valine/isoleucine biosynthesis, pyruvate => valine / 2-oxobutanoate => isoleucine (module M00019, complete in this genome):
1. Pyruvate => (S)-2-Acetolactate. (S)-2-Acetolactate + CO2 <=> 2 Pyruvate (R00226, EC 2.2.1.6). Catalysed by acetolactate synthase I/II/III large subunit: BSZ04_21520, BSZ04_23470; acetolactate synthase I/III small subunit: BSZ04_21515; acetolactate synthase II small subunit: BSZ04_23465.
2. (S)-2-Acetolactate <=> 3-Hydroxy-3-methyl-2-oxobutanoic acid (R05071, EC 1.1.1.86). Catalysed by ketol-acid reductoisomerase: BSZ04_23075.
3. 3-Hydroxy-3-methyl-2-oxobutanoic acid <=> (R)-2,3-Dihydroxy-3-methylbutanoate. (R)-2,3-Dihydroxy-3-methylbutanoate + NADP+ <=> 3-Hydroxy-3-methyl-2-oxobutanoic acid + NADPH + H+ (R04440, EC 1.1.1.86). Catalysed by ketol-acid reductoisomerase: BSZ04_23075.
- Alternative to steps 2-3: (S)-2-Acetolactate => (R)-2,3-Dihydroxy-3-methylbutanoate. (R)-2,3-Dihydroxy-3-methylbutanoate + NADP+ <=> (S)-2-Acetolactate + NADPH + H+ (R04439, EC 1.1.1.86). Catalysed by ketol-acid reductoisomerase: BSZ04_23075.
4. (R)-2,3-Dihydroxy-3-methylbutanoate => 3-Methyl-2-oxobutanoic acid. (R)-2,3-Dihydroxy-3-methylbutanoate <=> 3-Methyl-2-oxobutanoic acid + H2O (R04441, EC 4.2.1.9). Catalysed by dihydroxy-acid dehydratase: BSZ04_23455.
5. 3-Methyl-2-oxobutanoic acid => L-Valine. L-Valine + 2-Oxoglutarate <=> 3-Methyl-2-oxobutanoic acid + L-Glutamate (R01214, EC 2.6.1.42). Catalysed by branched-chain amino acid aminotransferase: BSZ04_23460.
6. New starting compound: 2-Oxobutanoate => (S)-2-Aceto-2-hydroxybutanoate. Pyruvate + 2-Oxobutanoate <=> (S)-2-Aceto-2-hydroxybutanoate + CO2 (R08648, EC 2.2.1.6). Catalysed by acetolactate synthase I/II/III large subunit: BSZ04_21520, BSZ04_23470; acetolactate synthase I/III small subunit: BSZ04_21515; acetolactate synthase II small subunit: BSZ04_23465.
7. (S)-2-Aceto-2-hydroxybutanoate <=> (R)-3-Hydroxy-3-methyl-2-oxopentanoate (R05069, EC 1.1.1.86). Catalysed by ketol-acid reductoisomerase: BSZ04_23075.
8. (R)-3-Hydroxy-3-methyl-2-oxopentanoate <=> (R)-2,3-Dihydroxy-3-methylpentanoate. (R)-2,3-Dihydroxy-3-methylpentanoate + NADP+ <=> (R)-3-Hydroxy-3-methyl-2-oxopentanoate + NADPH + H+ (R05068, EC 1.1.1.86). Catalysed by ketol-acid reductoisomerase: BSZ04_23075.
9. (R)-2,3-Dihydroxy-3-methylpentanoate => (S)-3-Methyl-2-oxopentanoic acid. (R)-2,3-Dihydroxy-3-methylpentanoate <=> (S)-3-Methyl-2-oxopentanoic acid + H2O (R05070, EC 4.2.1.9). Catalysed by dihydroxy-acid dehydratase: BSZ04_23455.
10. (S)-3-Methyl-2-oxopentanoic acid => L-Isoleucine. L-Isoleucine + 2-Oxoglutarate <=> (S)-3-Methyl-2-oxopentanoic acid + L-Glutamate (R02199, EC 2.6.1.42). Catalysed by branched-chain amino acid aminotransferase: BSZ04_23460.

Leucine biosynthesis, 2-oxoisovalerate => 2-oxoisocaproate (module M00432, complete in this genome):
1. 3-Methyl-2-oxobutanoic acid + Acetyl-CoA => alpha-Isopropylmalate. alpha-Isopropylmalate + CoA <=> Acetyl-CoA + 3-Methyl-2-oxobutanoic acid + H2O (R01213, EC 2.3.3.13). Catalysed by 2-isopropylmalate synthase: BSZ04_21550.
2. alpha-Isopropylmalate <=> (2R,3S)-3-Isopropylmalate. alpha-Isopropylmalate <=> 2-Isopropylmaleate + H2O (R03968, EC 4.2.1.33). Catalysed by 3-isopropylmalate/(R)-2-methylmalate dehydratase large subunit: BSZ04_21560; 3-isopropylmalate/(R)-2-methylmalate dehydratase small subunit: BSZ04_21565. Then: (2R,3S)-3-Isopropylmalate <=> 2-Isopropylmaleate + H2O (R04001, EC 4.2.1.33). Catalysed by 3-isopropylmalate/(R)-2-methylmalate dehydratase large subunit: BSZ04_21560; 3-isopropylmalate/(R)-2-methylmalate dehydratase small subunit: BSZ04_21565.
3. (2R,3S)-3-Isopropylmalate => 4-Methyl-2-oxopentanoate. (2R,3S)-3-Isopropylmalate + NAD+ <=> (2S)-2-Isopropyl-3-oxosuccinate + NADH + H+ (R04426, EC 1.1.1.85). Catalysed by 3-isopropylmalate dehydrogenase: BSZ04_21555. Then: 4-Methyl-2-oxopentanoate + CO2 <=> (2S)-2-Isopropyl-3-oxosuccinate (R01652). Non-enzymatic.

Isoleucine biosynthesis, pyruvate => 2-oxobutanoate (module M00535, partly present):
1. Pyruvate => (R)-2-Methylmalate. Reaction R07399. No gene is listed for this step.
2. (R)-2-Methylmalate => 2-Methylmaleate. (R)-2-Methylmalate <=> 2-Methylmaleate + H2O (R03896, EC 4.2.1.35). Catalysed by 3-isopropylmalate/(R)-2-methylmalate dehydratase large subunit: BSZ04_21560; 3-isopropylmalate/(R)-2-methylmalate dehydratase small subunit: BSZ04_21565.
3. 2-Methylmaleate => D-erythro-3-Methylmalate. 2-Methylmaleate + H2O <=> D-erythro-3-Methylmalate (R03898, EC 4.2.1.35). Catalysed by 3-isopropylmalate/(R)-2-methylmalate dehydratase large subunit: BSZ04_21560; 3-isopropylmalate/(R)-2-methylmalate dehydratase small subunit: BSZ04_21565.
4. D-erythro-3-Methylmalate => 2-Oxobutanoate. 2-Oxobutanoate + CO2 + NADH + H+ <=> D-erythro-3-Methylmalate + NAD+ (R00994, EC 1.1.1.85). Catalysed by 3-isopropylmalate dehydrogenase: BSZ04_21555.

Further reactions:
- L-Threonine => 2-Oxobutanoate. L-Threonine <=> 2-Oxobutanoate + Ammonia (R00996, EC 4.3.1.19). Catalysed by threonine dehydratase: BSZ04_23450.
- 3-Methyl-2-oxobutanoic acid <=> L-Valine. L-Valine + Pyruvate <=> 3-Methyl-2-oxobutanoic acid + L-Alanine (R01215, EC 2.6.1.66). Catalysed by valine--pyruvate aminotransferase: BSZ04_23285; alanine-synthesizing transaminase: BSZ04_18590.
- L-Leucine <=> 4-Methyl-2-oxopentanoate. L-Leucine + 2-Oxoglutarate <=> 4-Methyl-2-oxopentanoate + L-Glutamate (R01090, EC 2.6.1.42). Catalysed by branched-chain amino acid aminotransferase: BSZ04_23460.

Modules complete in this genome:
- Valine/isoleucine biosynthesis, pyruvate => valine / 2-oxobutanoate => isoleucine (M00019)
- Isoleucine biosynthesis, threonine => 2-oxobutanoate => isoleucine (M00570)
- Leucine biosynthesis, 2-oxoisovalerate => 2-oxoisocaproate (M00432)
